UMP biosynthesis via de novo pathway in Shigella sonnei Ss046

Class: Pyrimidine metabolism. Proteins placed by automatic annotation (unreviewed entries).

Sub-pathway: (S)-dihydroorotate from bicarbonate
Step 1 of 3: carbamoyl-phosphate synthase (glutamine-hydrolyzing) (EC 6.3.5.5); glutaminase (EC 3.5.1.2). Genes: carA (SSON_0037, Q3Z5X8)
  hydrogencarbonate + L-glutamine + 2 ATP + H2O = carbamoyl phosphate + L-glutamate + 2 ADP + phosphate + 2 H(+) [RHEA:18633]
  L-glutamine + H2O = L-glutamate + NH4(+) [RHEA:15889]
Step 1 of 3: carbamoyl-phosphate synthase (glutamine-hydrolyzing) (EC 6.3.5.5); carbamoyl-phosphate synthase (ammonia) (EC 6.3.4.16). Genes: carB (SSON_0038, Q3Z5X7)
  hydrogencarbonate + L-glutamine + 2 ATP + H2O = carbamoyl phosphate + L-glutamate + 2 ADP + phosphate + 2 H(+) [RHEA:18633]
  hydrogencarbonate + NH4(+) + 2 ATP = carbamoyl phosphate + 2 ADP + phosphate + 2 H(+) [RHEA:18029]
